# USP34
Organism: Homo sapiens

Predicted complexes listed under this subunit:
1. USP34, FGF14 [hu.MAP3]
2. USP34, ZNF214 [hu.MAP2]
3. LASP1, USP34, ZNF764 [hu.MAP3]